One subsystem of EMBL GEMs Amycolatopsis mediterranei U32, a genome-scale metabolic model of Amycolatopsis mediterranei U32: 24 reactions and 41 genes.
The model file names no subsystems; reactions are grouped by the subsystem or pathway that their identifiers have in BiGG, VMH, KEGG or MetaCyc, so a group may be only a fragment of its pathway.

- Ethanol + NADP+ ⇌ Acetaldehyde + H+ + NADPH in the cytosol. Alcohol dehydrogenase (ethanol, NADP) (EC 1.1.1.1, 1.1.1.184, 1.1.1.2), encoded by YP_003762668.1 or YP_003765243.1 or YP_003765638.1.
- D-Glycerate 2-phosphate ⇌ H2O + Phosphoenolpyruvate in the cytosol. Enolase (EC 4.2.1.11), encoded by YP_003770246.1 or YP_003770300.1.
- ADP + H+ + Phosphoenolpyruvate → ATP + Pyruvate in the cytosol. Pyruvate kinase (EC 2.7.1.40), encoded by YP_003764667.1 or YP_003765686.1.
- L-Lactate + NAD+ ⇌ H+ + NADH + Pyruvate in the cytosol. L-lactate dehydrogenase (EC 1.1.1.27), encoded by YP_003769108.1.
- CoA + NAD+ + Pyruvate → Acetyl-CoA + CO2 + NADH in the cytosol. Pyruvate dehydrogenase (EC 2.3.1.12), encoded by YP_003764321.1 and YP_003764373.1 and YP_003769055.1.
- CoA + Pyruvate + 2 Oxidized ferredoxin → Acetyl-CoA + CO2 + H+ + 2 Reduced ferredoxin in the cytosol. Pyruvate-ferredoxin oxidoreductase (EC 1.2.7.1, 1.2.7.11), no gene assigned.
- ATP + H2O + Pyruvate → AMP + 2 H+ + Phosphoenolpyruvate + Phosphate in the cytosol. Phosphoenolpyruvate synthase (EC 2.7.9.2), encoded by YP_003767585.1.
- Beta D glucose 6 phosphate ⇌ D-Fructose 6-phosphate in the cytosol. Glucose 6 phosphate isomerase (EC 5.3.1.9), encoded by YP_003765004.1.
- ATP + D-Fructose 6-phosphate → ADP + D-Fructose 1,6-bisphosphate + H+ in the cytosol. Phosphofructokinase (EC 2.7.1.11), encoded by YP_003769925.1 or (YP_003764658.1 and YP_003766103.1).
- D-Fructose 1,6-bisphosphate ⇌ Dihydroxyacetone phosphate + Glyceraldehyde 3-phosphate in the cytosol. Fructose-bisphosphate aldolase (EC 4.1.2.13), encoded by YP_003766104.1 or YP_003771201.1.
- Dihydroxyacetone phosphate ⇌ Glyceraldehyde 3-phosphate in the cytosol. Triose-phosphate isomerase (EC 5.3.1.1), encoded by YP_003764997.1.
- Glyceraldehyde 3-phosphate + NAD+ + Phosphate ⇌ 3-Phospho-D-glyceroyl phosphate + H+ + NADH in the cytosol. Glyceraldehyde-3-phosphate dehydrogenase (EC 1.2.1.59), encoded by YP_003764995.1.
- 3-Phospho-D-glycerate + ATP ⇌ 3-Phospho-D-glyceroyl phosphate + ADP in the cytosol. Phosphoglycerate kinase (EC 2.7.2.3), encoded by YP_003764996.1.
- D-Fructose 1,6-bisphosphate + H2O → D-Fructose 6-phosphate + Phosphate in the cytosol. Fructose-bisphosphatase (EC 3.1.3.11), encoded by YP_003770164.1 or YP_003770443.1.
- D-Glucose 6-phosphate ⇌ D-Fructose 6-phosphate in the cytosol. Glucose-6-phosphate isomerase (EC 5.3.1.9), encoded by YP_003765004.1.
- NAD+ + Dihydrolipolprotein → H+ + NADH + Lipoylprotein in the cytosol. Glycine-cleavage complex (EC 1.8.1.4), encoded by YP_003764374.1 or (YP_003763141.1 and YP_003764303.1).
- ATP + D-Glucose → ADP + D-Glucose 6-phosphate + H+ in the cytosol. Hexokinase (D-glucose:ATP) (EC 2.7.1.2), encoded by YP_003762852.1 or YP_003764064.1 or YP_003764649.1 or YP_003766153.1.
- GTP + Oxaloacetate → CO2 + GDP + Phosphoenolpyruvate in the cytosol. PEPCK re (EC 4.1.1.32), encoded by YP_003771343.1.
- D-Glycerate 2-phosphate ⇌ 3-Phospho-D-glycerate in the cytosol. Phosphoglycerate mutase (EC 5.4.2.12), encoded by YP_003762680.1 or YP_003763391.1 or YP_003765410.1 or YP_003767678.1 or YP_003768821.1.
- Glycogen → Branching glycogen in the cytosol. 1,4-alpha-glucan branching enzyme (glycogen -> bglycogen) (EC 2.4.1.18), encoded by YP_003764796.1.
- Branching glycogen → Glycogen in the cytosol. Glycogen debranching enzyme (bglycogen -> glycogen) (EC 2.4.1.18), encoded by YP_003764789.1 or YP_003765255.1.
- Glycogen + Phosphate → D-Glucose 1-phosphate in the cytosol. Glycogen phosphorylase, encoded by YP_003763819.1 or YP_003764796.1.
- ATP + D-Glucose 1-phosphate + H+ → ADPglucose + Diphosphate in the cytosol. Glucose-1-phosphate adenylyltransferase (EC 2.7.7.27), encoded by YP_003766635.1.
- ADPglucose → ADP + Glycogen + H+ in the cytosol. Glycogen synthase (ADPGlc) (EC 2.4.1.21), no gene assigned.

Genes: YP_003762668.1, YP_003765243.1, YP_003765638.1, YP_003770246.1, YP_003770300.1, YP_003766104.1, YP_003771201.1, YP_003770164.1, YP_003770443.1, YP_003765004.1, YP_003764995.1, YP_003764374.1, YP_003763141.1, YP_003764303.1, YP_003764796.1, YP_003763819.1, YP_003764789.1, YP_003765255.1, YP_003766635.1, YP_003762852.1, YP_003764064.1, YP_003764649.1, YP_003766153.1, YP_003769108.1, YP_003764321.1, YP_003764373.1, YP_003769055.1, YP_003771343.1, YP_003769925.1, YP_003764658.1, YP_003766103.1, YP_003764996.1, YP_003762680.1, YP_003763391.1, YP_003765410.1, YP_003767678.1, YP_003768821.1, YP_003767585.1, YP_003764667.1, YP_003765686.1, YP_003764997.1

Subsystem: Glycolysis / Gluconeogenesis